L-histidine biosynthesis in Polaribacter vadi

Class: Amino-acid biosynthesis. Proteins placed by automatic annotation (unreviewed entries).

Sub-pathway: L-histidine from 5-phospho-alpha-D-ribose 1-diphosphate
Step 1 of 9: ATP phosphoribosyltransferase (EC 2.4.2.17). Genes: hisG (LPB3_04095, A0A1B8U1A2)
  1-(5-phospho-beta-D-ribosyl)-ATP + diphosphate = 5-phospho-alpha-D-ribose 1-diphosphate + ATP [RHEA:18473]
Step 3 of 9: phosphoribosyl-AMP cyclohydrolase (EC 3.5.4.19); phosphoribosyl-ATP diphosphatase (EC 3.6.1.31). Genes: hisI (LPB3_04055, A0A1B8U129)
  1-(5-phospho-beta-D-ribosyl)-5'-AMP + H2O = 1-(5-phospho-beta-D-ribosyl)-5-[(5-phospho-beta-D-ribosylamino)methylideneamino]imidazole-4-carboxamide [RHEA:20049]
  1-(5-phospho-beta-D-ribosyl)-ATP + H2O = 1-(5-phospho-beta-D-ribosyl)-5'-AMP + diphosphate + H(+) [RHEA:22828]
Step 4 of 9: 1-(5-phosphoribosyl)-5-[(5-phosphoribosylamino)methylideneamino]imidazole-4-carboxamide isomerase (EC 5.3.1.16). Genes: hisA (LPB3_04065, A0A1B8U0Z1)
  1-(5-phospho-beta-D-ribosyl)-5-[(5-phospho-beta-D-ribosylamino)methylideneamino]imidazole-4-carboxamide = 5-[(5-phospho-1-deoxy-D-ribulos-1-ylimino)methylamino]-1-(5-phospho-beta-D-ribosyl)imidazole-4-carboxamide [RHEA:15469]
Step 5 of 9: imidazole glycerol-phosphate synthase (EC 4.3.2.10). Genes: hisF (LPB3_04060, A0A1B8U0Z4)
  5-[(5-phospho-1-deoxy-D-ribulos-1-ylimino)methylamino]-1-(5-phospho-beta-D-ribosyl)imidazole-4-carboxamide + L-glutamine = D-erythro-1-(imidazol-4-yl)glycerol 3-phosphate + 5-amino-1-(5-phospho-beta-D-ribosyl)imidazole-4-carboxamide + L-glutamate + H(+) [RHEA:24793]
Step 5 of 9: imidazole glycerol-phosphate synthase (EC 4.3.2.10); glutaminase (EC 3.5.1.2). Genes: hisH (LPB3_04075, A0A1B8U186)
  5-[(5-phospho-1-deoxy-D-ribulos-1-ylimino)methylamino]-1-(5-phospho-beta-D-ribosyl)imidazole-4-carboxamide + L-glutamine = D-erythro-1-(imidazol-4-yl)glycerol 3-phosphate + 5-amino-1-(5-phospho-beta-D-ribosyl)imidazole-4-carboxamide + L-glutamate + H(+) [RHEA:24793]
  L-glutamine + H2O = L-glutamate + NH4(+) [RHEA:15889]
Step 6 of 9: imidazoleglycerol-phosphate dehydratase (EC 4.2.1.19); histidinol-phosphatase (EC 3.1.3.15). Genes: hisB (LPB3_04080, A0A1B8U109)
  D-erythro-1-(imidazol-4-yl)glycerol 3-phosphate = 3-(imidazol-4-yl)-2-oxopropyl phosphate + H2O [RHEA:11040]
  L-histidinol phosphate + H2O = L-histidinol + phosphate [RHEA:14465]
Step 7 of 9: histidinol-phosphate transaminase (EC 2.6.1.9). Genes: hisC (LPB3_04085, A0A1B8U0Z6)
  L-histidinol phosphate + 2-oxoglutarate = 3-(imidazol-4-yl)-2-oxopropyl phosphate + L-glutamate [RHEA:23744]
Step 9 of 9: histidinol dehydrogenase (EC 1.1.1.23). Genes: hisD (LPB3_04090, A0A1B8U0Z8)
  L-histidinol + 2 NAD(+) + H2O = L-histidine + 2 NADH + 3 H(+) [RHEA:20641]
